EMBL GEMs Streptomyces autolyticus CGMCC0516: Fatty Acid Degradation
Organism: Streptomyces autolyticus CGMCC0516
3 reactions and 10 genes.
The model file names no subsystems; reactions are grouped by the subsystem or pathway that their identifiers have in BiGG, VMH, KEGG or MetaCyc, so a group may be only a fragment of its pathway.

1. Acyl-CoA dehydrogenase (butanoyl-CoA) (ACOAD1), EC 1.3.99.2
   Crotonoyl-CoA + H+ + NADH => Butanoyl-CoA + NAD+  (cytosol)
   Genes: WP_069867503.1 or WP_079256038.1 or WP_079257740.1 or WP_079257894.1 or WP_079259545.1

2. Acyl-CoA dehydrogenase (hexanoyl-CoA) (ACOAD2), EC 1.3.1.44
   H+ + Trans-Hex-2-enoyl-CoA + NADH => Hexanoyl-CoA (n-C6:0CoA) + NAD+  (cytosol)
   Genes: WP_069867503.1 or WP_079256038.1 or WP_079257894.1

3. Fatty acid  CoA ligase  tetradecanoate (FACOAL140)
   ATP + CoA + Tetradecanoate (n-C14:0) => AMP + Diphosphate + Tetradecanoyl-CoA (n-C14:0CoA)  (cytosol)
   Genes: WP_079255640.1 or WP_079256301.1 or WP_079256962.1 or WP_079259355.1 or WP_087684306.1

Genes: WP_069867503.1, WP_079256038.1, WP_079257740.1, WP_079257894.1, WP_079259545.1, WP_079255640.1, WP_079256301.1, WP_079256962.1, WP_079259355.1, WP_087684306.1